Organism: Alcaligenes pakistanensis. Proteins placed by automatic annotation (unreviewed entries).

Sub-pathway: dUMP from dCTP (dUTP route)
Step 1 of 2: dCTP deaminase (EC 3.5.4.13). Genes: dcd (GCM10010096_12760, A0A8H9M4U5)
  dCTP + H2O + H(+) = dUTP + NH4(+) [RHEA:22680]
Step 2 of 2: dUTP diphosphatase (EC 3.6.1.23). Genes: dut (GCM10010096_27840, A0A8H9IPF0)
  dUTP + H2O = dUMP + diphosphate + H(+) [RHEA:10248]

Pathway: dUMP biosynthesis (pyrimidine metabolism) in Alcaligenes pakistanensis.
